Valine degradation

Organism: Eragrostis curvula
Source: Plant Reactome R-ECU-1119479; GO: L-valine catabolic process (GO:0006574)

Inferred computationally, by protein orthology, from the curated rice pathway; names of forms and residue numbers follow that pathway's proteins.

Part of: Amino acid catabolism

Steps in order:

Step 1. Conversion of L-Val to KIV
Inputs: 2OG + L-Val
Outputs: KIV + L-Glu
Location: mitochondrial matrix
Catalysed by: EJB05_07448, branched-chain-amino-acid:2-oxoglutarate transaminase activity (EC 2.6.1.42)
Where:
  2OG = 2-oxoglutarate(2-)
  L-Val = L-valine zwitterion
  KIV = 3-methyl-2-oxobutanoate
  L-Glu = L-glutamate(1-)
Next: step 2

Step 2. Conversion of KIV to ISB-CoA
Inputs: CoA-SH + KIV + NAD+
Outputs: CO2 + ISB-CoA + NADH
Location: mitochondrial matrix
Catalysed by: 2-oxoisovalerate dehydrogenase, obsolete branched-chain alpha-keto acid dehydrogenase activity (EC 1.2.1.25)
Where:
  CoA-SH = coenzyme A(4-)
  ISB-CoA = isobutyryl-CoA(4-)
  2-oxoisovalerate dehydrogenase = complex of Homologues of 2-oxoisovalerate dehydrogenase alpha subunit, Homologues of Branched-chain alpha-keto acid decarboxylase E1 beta subunit
  Homologues of 2-oxoisovalerate dehydrogenase alpha subunit = any of EJB05_02670, EJB05_02512
  Homologues of Branched-chain alpha-keto acid decarboxylase E1 beta subunit = any of EJB05_15117, EJB05_15175
Next: step 3

Step 3. Conversion of ISB-CoA to MACR-CoA
Inputs: FAD + ISB-CoA
Outputs: FADH2 + MACR-CoA
Location: mitochondrial matrix
Catalysed by: EJB05_34163, 3-methylbutanoyl-CoA dehydrogenase activity (EC 1.3.8.4)
Where:
  MACR-CoA = methacrylyl-CoA(4-)
Next: step 4

Step 4. Conversion of MACR-CoA to 3-hydroxy-isobutyryl-CoA
Inputs: H2O + MACR-CoA
Outputs: 3-hydroxy-isobutyryl-CoA
Location: mitochondrial matrix
Catalysed by: EJB05_20534, enoyl-CoA hydratase activity (EC 4.2.1.17)
Where:
  3-hydroxy-isobutyryl-CoA = 3-hydroxy-2-methylpropanoyl-CoA
Next: step 5

Step 5. Conversion of 3-hydroxy-isobutyryl-CoA to 3-hydroxy-isobutyrate
Inputs: H2O + 3-hydroxy-isobutyryl-CoA
Outputs: 3-hydroxy-isobutyrate + CoA-SH
Location: mitochondrial matrix
Catalysed by: Homologues of Hydroxyisobutyryl-CoA hydrolase, 3-hydroxyisobutyryl-CoA hydrolase activity (EC 3.1.2.4)
Where:
  3-hydroxy-isobutyrate = 3-hydroxyisobutyric acid
  Homologues of Hydroxyisobutyryl-CoA hydrolase = any of EJB05_23449, EJB05_23461

Participating genes (9): EJB05_02512, EJB05_02670, EJB05_07448, EJB05_15117, EJB05_15175, EJB05_20534, EJB05_23449, EJB05_23461, EJB05_34163